Organism: Fusobacterium equinum. Proteins placed by automatic annotation (unreviewed entries).

Sub-pathway: FAD from FMN
Step 1 of 1: FAD synthase (EC 2.7.7.2); riboflavin kinase (EC 2.7.1.26). Genes: HMPREF3206_00327 (A0A133NJU7)
  FMN + ATP + H(+) = FAD + diphosphate [RHEA:17237]
  riboflavin + ATP = FMN + ADP + H(+) [RHEA:14357]

Pathway: FAD biosynthesis (cofactor biosynthesis) in Fusobacterium equinum.
